# D-Amino acid metabolism - Candidatus Methylomirabilis oxygeniifera
KEGG pathway mox00470
Organism: Candidatus Methylomirabilis oxygeniifera (Prokaryotes > Bacteria > Bacteria incertae sedis > Methylomirabilis)
The steps and any description are KEGG's general ones. This genome's genes are matched to them by orthology.
Class: Metabolism > Metabolism of other amino acids

## Reactions
- L-Alanine <=> D-Alanine (R00401, EC 5.1.1.1). Catalysed by alanine racemase: alr (DAMO_2177).
- D-Alanine => D-Alanyl-D-alanine. ATP + 2 D-Alanine <=> ADP + Orthophosphate + D-Alanyl-D-alanine (R01150, EC 6.3.2.4). Catalysed by D-alanine-D-alanine ligase: DAMO_2301.
- D-Glutamine => D-Glutamate. D-Glutamine + H2O <=> D-Glutamate + Ammonia (R01579, EC 3.5.1.2). Catalysed by phosphoribosylformylglycinamidine synthase subunit PurQ / glutaminase: purQ (DAMO_0585).
- D-Glutamate => UDP-N-acetylmuramoyl-L-alanyl-D-glutamate. ATP + UDP-N-acetylmuramoyl-L-alanine + D-Glutamate <=> ADP + Orthophosphate + UDP-N-acetylmuramoyl-L-alanyl-D-glutamate (R02783, EC 6.3.2.9). Catalysed by UDP-N-acetylmuramoylalanine--D-glutamate ligase: murD (DAMO_2299).
- LL-2,6-Diaminoheptanedioate <=> meso-2,6-Diaminoheptanedioate (R02735, EC 5.1.1.7). Catalysed by diaminopimelate epimerase: dapF (DAMO_2317).
- meso-2,6-Diaminoheptanedioate => L-Lysine. meso-2,6-Diaminoheptanedioate <=> L-Lysine + CO2 (R00451, EC 4.1.1.20). Catalysed by diaminopimelate decarboxylase: DAMO_0097, lysA (DAMO_2318).

## Compounds on the reference map, across all species
Pyruvate; L-Glutamate; 2-Oxoglutarate; Oxaloacetate; Glycine; L-Alanine; L-Lysine; L-Aspartate; L-Arginine; L-Glutamine; L-Serine; L-Methionine; L-Ornithine; L-Phenylalanine; Acetaldehyde; L-Cysteine; D-Alanine; Putrescine; L-Histidine; L-Proline; Phenylpyruvate; L-Threonine; D-Glutamate; D-Aspartate; 5-Aminopentanoate; 2,5-Dioxopentanoate; D-Ornithine; N-Acetyl-L-glutamate; LL-2,6-Diaminoheptanedioate; meso-2,6-Diaminoheptanedioate; UDP-N-acetylmuramoyl-L-alanyl-D-glutamate; D-Lysine; D-Serine; D-Proline; D-Arginine; D-Cysteine; D-Glutamine; D-Threonine; D-Methionine; D-Alanyl-D-alanine; 5-Amino-2-oxopentanoic acid; Hydroxyproline; 4-Methylthio-2-oxobutanoic acid; Bacitracin; Cadaverine; D-Lombricine; 5-Oxo-D-proline; D-Phenylalanine; N-Phospho-D-lombricine; 6-Amino-2-oxohexanoate; 2-Amino-4-oxopentanoic acid; cis-4-Hydroxy-D-proline; 1-Pyrroline-2-carboxylate; 5-Guanidino-2-oxopentanoate; 5-D-Glutamyl-D-glutamyl-peptide; (2R,4S)-2,4-Diaminopentanoate; O-D-Alanyl-poly(ribitol phosphate); 1-Pyrroline-4-hydroxy-2-carboxylate; D-Alanyl-alanyl-poly(glycerolphosphate); (2R,5S)-2,5-Diaminohexanoate; N-Acetyl-D-phenylalanine; 2-Amino-5-oxohexanoate; Linatine; 2-Oxo-4-hydroxy-5-aminovalerate; Pyrrole-2-carboxylate; D-Histidine; Staphylopine; (2S)-2-Amino-4-{[(1R)-1-carboxy-2-(1H-imidazol-4-yl)ethyl]amino}butanoate; N-Acetyl-D-glutamate

## Related pathways
- Glycolysis / Gluconeogenesis; Citrate cycle (TCA cycle); Alanine, aspartate and glutamate metabolism; Glycine, serine and threonine metabolism; Cysteine and methionine metabolism; Lysine biosynthesis; Lysine degradation; Arginine and proline metabolism; Histidine metabolism; Phenylalanine metabolism; Peptidoglycan biosynthesis; Pyruvate metabolism
